Nucleotide excision repair - Actinomadura madurae
KEGG pathway amaz03420
Organism: Actinomadura madurae (Prokaryotes > Bacteria > Actinomycetota > Actinomadura)
Genes are placed on KEGG's reference pathway by orthology. The organism may not use every step.
Class: Genetic Information Processing > Replication and repair

[Genes]
* mfd (LUW76_16730): transcription-repair coupling factor [K03723; EC 5.6.2.4]
* LUW76_02385: excinuclease ABC subunit UvrA [K03701]
* uvrA (LUW76_04570): excinuclease ABC subunit UvrA [K03701]
* uvrB (LUW76_42965): excinuclease ABC subunit UvrB [K03702]
* uvrC (LUW76_04550): excinuclease ABC subunit UvrC [K03703]
* LUW76_37120: ATP-dependent DNA helicase UvrD2 [K03657; EC 5.6.2.4]
* pcrA (LUW76_31980): DNA helicase PcrA [K03657; EC 5.6.2.4]
* polA (LUW76_42895): DNA polymerase I [K02335; EC 2.7.7.7]
* polA (LUW76_06905): DNA polymerase I [K02335; EC 2.7.7.7]
* ligA (LUW76_38770): NAD-dependent DNA ligase LigA [K01972; EC 6.5.1.2]
* ligA (LUW76_21160): NAD-dependent DNA ligase LigA [K01972; EC 6.5.1.2]
* LUW76_32585: DEAD/DEAH box helicase [K10843; EC 5.6.2.4]
